Organism: Musa acuminata
Source: MapMan bin assignment (PLAZA 5.0)

Component (1):
Ma03_g07080

Component NUF2 (3):
Ma04_g38130, Ma11_g08160, Ma11_g08180

Component SPC25 (1):
Ma10_g05580

Component MUN/SPC24 (2):
Ma05_g26390, Ma03_g09930

MapMan bin: Cell cycle organisation > mitosis and meiosis > chromosome segregation > kinetochore proteins > NDC80 outer kinetochore complex
Identifier: 13.3.2.3.2
Parent bin: Cell cycle organisation > mitosis and meiosis > chromosome segregation > kinetochore proteins
Child terms with annotated genes: Cell cycle organisation > mitosis and meiosis > chromosome segregation > kinetochore proteins > NDC80 outer kinetochore complex > component NDC80 (1); Cell cycle organisation > mitosis and meiosis > chromosome segregation > kinetochore proteins > NDC80 outer kinetochore complex > component NUF2 (3); Cell cycle organisation > mitosis and meiosis > chromosome segregation > kinetochore proteins > NDC80 outer kinetochore complex > component SPC25 (1); Cell cycle organisation > mitosis and meiosis > chromosome segregation > kinetochore proteins > NDC80 outer kinetochore complex > component MUN/SPC24 (2)
